D-Arabinose Degradation I (SMP0353846, PW359640)

Organism: Escherichia coli str. K-12 substr. DH10B
Category: Metabolite Pathway / Metabolic
Propagated by homology from SMP0002052

Description:
Wild-Type E.coli K-12 can not directly use D-arabinose as a sole source of carbon and energy; hence, E.coli uses the enzymes of the fucose degradation pathway to degrade D-arabinose for further utilization. D-arabinose can be metabolized to form dihydroxy-acetone phosphate for entering the central metabolism. Glycolaldehyde can be further catalyzed to form glycolic acid by lactaldehyde dehydrogenase.

Reactions among these elements:
1. D-arabinopyranose <=> D-Ribulose; catalyst: L-fucose isomerase
2. D-Ribulose + Adenosine triphosphate => Adenosine diphosphate + Hydrogen Ion + D-Ribulose-1-phosphate; catalyst: L-fuculokinase
3. D-Ribulose + Adenosine triphosphate => D-Ribulose-1-phosphate + Adenosine monophosphate + Hydrogen Ion; catalyst: L-fuculokinase

Proteins:
L-fucose-proton symporter; L-fucose isomerase; L-fuculokinase; L-fuculose phosphate aldolase; Lactaldehyde dehydrogenase; Pyruvate dehydrogenase

Genes in the diagram:
fucP, fucI, fucK, fucA, aldA

Compounds and other labels in the diagram:
Adenosine monophosphate; Adenosine triphosphate; D-arabinopyranose; D-Ribulose; D-Ribulose-1-phosphate; Glycerone phosphate; Glycolaldehyde; Glycolic acid; Hydrogen Ion; NAD; NADH; Water

References:
PMID 9367760, PMID 2664711, PMID 9278503, PMID 16738553, PMID 2553671, PMID 1917845, PMID 9097039